Organism: Panicum hallii
Source: MapMan bin assignment (PLAZA 5.0)

Genes assigned to this bin (2):
- Pahal.1G182300
- Pahal.7G168600

MapMan bin: Redox homeostasis > glutathione-based redox regulation > glutathione degradation > gamma-glutamyl cyclotransferase
Identifier: 10.3.2.1
Parent bin: Redox homeostasis > glutathione-based redox regulation > glutathione degradation
